Organism: Aspergillus eucalypticola CBS 122712. Proteins placed by automatic annotation (unreviewed entries).

Sub-pathway: L-threonine from L-aspartate
Step 3 of 5: homoserine dehydrogenase (EC 1.1.1.3). Genes: BO83DRAFT_381892 (A0A317URS5)
  L-homoserine + NADP(+) = L-aspartate 4-semialdehyde + NADPH + H(+) [RHEA:15761]
Step 4 of 5: homoserine kinase (EC 2.7.1.39). Genes: BO83DRAFT_378344 (A0A317VFX5)
  L-homoserine + ATP = O-phospho-L-homoserine + ADP + H(+) [RHEA:13985]
Step 5 of 5: threonine synthase (EC 4.2.3.1). Genes: BO83DRAFT_338663 (A0A317VHX2)
  O-phospho-L-homoserine + H2O = L-threonine + phosphate [RHEA:10840]

Pathway: L-threonine biosynthesis (amino-acid biosynthesis) in Aspergillus eucalypticola CBS 122712.
